Organism: Litoreibacter albidus. Proteins placed by automatic annotation (unreviewed entries).

Member: glutathione gamma-glutamate hydrolase (EC 3.4.19.13); gamma-glutamyltransferase (EC 2.3.2.2). Genes: SAMN04488001_2998 (A0A1H3AZY5)
  glutathione + H2O = L-cysteinylglycine + L-glutamate [RHEA:28807]
  an S-substituted glutathione + H2O = an S-substituted L-cysteinylglycine + L-glutamate [RHEA:59468]
  an N-terminal (5-L-glutamyl)-[peptide] + an alpha-amino acid = 5-L-glutamyl amino acid + an N-terminal L-alpha-aminoacyl-[peptide] [RHEA:23904]

Pathway: glutathione metabolism (sulfur metabolism) in Litoreibacter albidus.
